Pathway: Cyanoamino acid metabolism - Burkholderia savannae
KEGG pathway bsav00460
Organism: Burkholderia savannae (Prokaryotes > Bacteria > Betaproteobacteria > Burkholderia)
Projected from a reference pathway through KEGG orthologs, so not all of it need apply to this organism.
Class: Metabolism > Metabolism of other amino acids

[Reactions]
* L-Asparagine => L-Aspartate. L-Asparagine + H2O <=> L-Aspartate + Ammonia (R00485, EC 3.5.1.1). Catalysed by L-asparaginase: WS86_08410; L-asparaginase / beta-aspartyl-peptidase: WS86_25715.
* 3-Cyano-L-alanine => gamma-Glutamyl-beta-cyanoalanine. 3-Cyano-L-alanine + L-Glutamate <=> gamma-Glutamyl-beta-cyanoalanine + H2O (R03970, EC 2.3.2.2). Catalysed by gamma-glutamyltranspeptidase / glutathione hydrolase: WS86_15550, WS86_16780, WS86_25590.
* 3-Aminopropiononitrile => gamma-Glutamyl-beta-aminopropiononitrile. 3-Aminopropiononitrile + L-Glutamate <=> gamma-Glutamyl-beta-aminopropiononitrile + H2O (R03971, EC 2.3.2.2). Catalysed by gamma-glutamyltranspeptidase / glutathione hydrolase: WS86_15550, WS86_16780, WS86_25590.
* Dhurrin => (S)-4-Hydroxymandelonitrile. Dhurrin + H2O <=> (S)-4-Hydroxymandelonitrile + beta-D-Glucose (R10035, EC 3.2.1.21). Catalysed by beta-glucosidase: WS86_30315, WS86_09420, WS86_09430.
* Glycine <=> L-Serine. 5,10-Methylenetetrahydrofolate + Glycine + H2O <=> Tetrahydrofolate + L-Serine (R00945, EC 2.1.2.1). Catalysed by glycine hydroxymethyltransferase: glyA (WS86_21420), glyA (WS86_04465).
* Prunasin => Mandelonitrile. Prunasin + H2O <=> Mandelonitrile + D-Glucose (R02558, EC 3.2.1.21). Catalysed by beta-glucosidase: WS86_30315, WS86_09420, WS86_09430.
* Amygdalin => Prunasin. Prunasin + D-Glucose <=> Amygdalin + H2O (R02985, EC 3.2.1.21). Catalysed by beta-glucosidase: WS86_30315, WS86_09420, WS86_09430.
* Lotaustralin => (2R)-2-Hydroxy-2-methylbutanenitrile. Lotaustralin + H2O <=> (2R)-2-Hydroxy-2-methylbutanenitrile + beta-D-Glucose (R10039, EC 3.2.1.21). Catalysed by beta-glucosidase: WS86_30315, WS86_09420, WS86_09430.
* Linamarin => Acetone cyanohydrin. Linamarin + H2O <=> Acetone cyanohydrin + beta-D-Glucose (R10040, EC 3.2.1.21). Catalysed by beta-glucosidase: WS86_30315, WS86_09420, WS86_09430.
